GMP biosynthesis via salvage pathway in Vibrio qinghaiensis

Class: Purine metabolism. Proteins placed by automatic annotation (unreviewed entries).

Sub-pathway: GMP from guanine
Step 1 of 1: hypoxanthine phosphoribosyltransferase (EC 2.4.2.8); xanthine phosphoribosyltransferase (EC 2.4.2.22). Genes: gpt (CCZ37_09990, A0A223MZA7)
  IMP + diphosphate = hypoxanthine + 5-phospho-alpha-D-ribose 1-diphosphate [RHEA:17973]
  GMP + diphosphate = guanine + 5-phospho-alpha-D-ribose 1-diphosphate [RHEA:25424]
  XMP + diphosphate = xanthine + 5-phospho-alpha-D-ribose 1-diphosphate [RHEA:10800]

Not placed at a step:
Member: inosine kinase (EC 2.7.1.73). Genes: gsk (CCZ37_14885, A0A223N2D2)
  inosine + ATP = IMP + ADP + H(+) [RHEA:21140]
  guanosine + ATP = GMP + ADP + H(+) [RHEA:27710]
Member: inosine kinase (EC 2.7.1.73). Genes: gsk (CCZ37_07675, A0A223MY32)
  guanosine + ATP = GMP + ADP + H(+) [RHEA:27710]
  inosine + ATP = IMP + ADP + H(+) [RHEA:21140]
